Transport, Inner Membrane in Grimontia indica AK16 (part 1 of 2)
Subsystem of EMBL GEMs Grimontia indica AK16, a genome-scale metabolic model of Grimontia indica AK16. It holds 204 reactions and 141 genes.
The model file names no subsystems; reactions are grouped by the subsystem or pathway that their identifiers have in BiGG, VMH, KEGG or MetaCyc, so a group may be only a fragment of its pathway.

- ATP [cytosol] + H2O [cytosol] + 1,4-alpha-D-glucan [periplasm] → 1,4-alpha-D-glucan [cytosol] + ADP [cytosol] + H+ [cytosol] + Phosphate [cytosol]. 1,4-alpha-D-glucan transport via ABC system (periplasm), no gene assigned.
- 2-dodecanoyl-sn-glycerol 3-phosphate [periplasm] → 2-dodecanoyl-sn-glycerol 3-phosphate [cytosol]. 2-Acyl-sn-glycero-3-phosphatidate (n-C12:0) transporter via facilitated diffusion (periplasm), no gene assigned.
- 2-tetradecanoyl-sn-glycerol 3-phosphate [periplasm] → 2-tetradecanoyl-sn-glycerol 3-phosphate [cytosol]. 2-Acyl-sn-glycero-3-phosphatidate (n-C14:0) transporter via facilitated diffusion (periplasm), no gene assigned.
- 2-tetradec-7-enoyl-sn-glycerol 3-phosphate [periplasm] → 2-tetradec-7-enoyl-sn-glycerol 3-phosphate [cytosol]. 2-Acyl-sn-glycero-3-phosphatidate (n-C14:1) transporter via facilitated diffusion (periplasm), no gene assigned.
- 2-hexadecanoyl-sn-glycerol 3-phosphate [periplasm] → 2-hexadecanoyl-sn-glycerol 3-phosphate [cytosol]. 2-Acyl-sn-glycero-3-phosphatidate (n-C16:0) transporter via facilitated diffusion (periplasm), no gene assigned.
- 2-hexadec-9-enoyl-sn-glycerol 3-phosphate [periplasm] → 2-hexadec-9-enoyl-sn-glycerol 3-phosphate [cytosol]. 2-Acyl-sn-glycero-3-phosphatidate (n-C16:1) transporter via facilitated diffusion (periplasm), no gene assigned.
- 2-octadecanoyl-sn-glycerol 3-phosphate [periplasm] → 2-octadecanoyl-sn-glycerol 3-phosphate [cytosol]. 2-Acyl-sn-glycero-3-phosphatidate (n-C18:0) transporter via facilitated diffusion (periplasm), no gene assigned.
- 2-octadec-11-enoyl-sn-glycerol 3-phosphate [periplasm] → 2-octadec-11-enoyl-sn-glycerol 3-phosphate [cytosol]. 2-Acyl-sn-glycero-3-phosphatidate (n-C18:1) transporter via facilitated diffusion (periplasm), no gene assigned.
- 2-Acyl-sn-glycero-3-phosphoethanolamine (n-C12:0) [periplasm] → 2-Acyl-sn-glycero-3-phosphoethanolamine (n-C12:0) [cytosol]. 2-Acyl-sn-glycero-3-phosphoethanolamine (n-C12:0) transporter via facilitated diffusion (periplasm), no gene assigned.
- 2-Acyl-sn-glycero-3-phosphoethanolamine (n-C14:0) [periplasm] → 2-Acyl-sn-glycero-3-phosphoethanolamine (n-C14:0) [cytosol]. 2-Acyl-sn-glycero-3-phosphoethanolamine (n-C14:0) transporter via facilitated diffusion (periplasm), no gene assigned.
- 2-Acyl-sn-glycero-3-phosphoethanolamine (n-C14:1) [periplasm] → 2-Acyl-sn-glycero-3-phosphoethanolamine (n-C14:1) [cytosol]. 2-Acyl-sn-glycero-3-phosphoethanolamine (n-C14:1) transporter via facilitated diffusion (periplasm), no gene assigned.
- 2-Acyl-sn-glycero-3-phosphoethanolamine (n-C16:0) [periplasm] → 2-Acyl-sn-glycero-3-phosphoethanolamine (n-C16:0) [cytosol]. 2-Acyl-sn-glycero-3-phosphoethanolamine (n-C16:0) transporter via facilitated diffusion (periplasm), no gene assigned.
- 2-Acyl-sn-glycero-3-phosphoethanolamine (n-C16:1) [periplasm] → 2-Acyl-sn-glycero-3-phosphoethanolamine (n-C16:1) [cytosol]. 2-Acyl-sn-glycero-3-phosphoethanolamine (n-C16:1) transporter via facilitated diffusion (periplasm), no gene assigned.
- 2-Acyl-sn-glycero-3-phosphoethanolamine (n-C18:0) [periplasm] → 2-Acyl-sn-glycero-3-phosphoethanolamine (n-C18:0) [cytosol]. 2-Acyl-sn-glycero-3-phosphoethanolamine (n-C18:0) transporter via facilitated diffusion (periplasm), no gene assigned.
- 2-Acyl-sn-glycero-3-phosphoethanolamine (n-C18:1) [periplasm] → 2-Acyl-sn-glycero-3-phosphoethanolamine (n-C18:1) [cytosol]. 2-Acyl-sn-glycero-3-phosphoethanolamine (n-C18:1) transporter via facilitated diffusion (periplasm), no gene assigned.
- 2-Acyl-sn-glycero-3-phosphoglycerol (n-C12:0) [periplasm] → 2-Acyl-sn-glycero-3-phosphoglycerol (n-C12:0) [cytosol]. 2-Acyl-sn-glycero-3-phosphoglycerol (n-C12:0) transporter via facilitated diffusion (periplasm), no gene assigned.
- 2-Acyl-sn-glycero-3-phosphoglycerol (n-C14:0) [periplasm] → 2-Acyl-sn-glycero-3-phosphoglycerol (n-C14:0) [cytosol]. 2-Acyl-sn-glycero-3-phosphoglycerol (n-C14:0) transporter via facilitated diffusion (periplasm), no gene assigned.
- 2-Acyl-sn-glycero-3-phosphoglycerol (n-C14:1) [periplasm] → 2-Acyl-sn-glycero-3-phosphoglycerol (n-C14:1) [cytosol]. 2-Acyl-sn-glycero-3-phosphoglycerol (n-C14:1) transporter via facilitated diffusion (periplasm), no gene assigned.
- 2-Acyl-sn-glycero-3-phosphoglycerol (n-C16:0) [periplasm] → 2-Acyl-sn-glycero-3-phosphoglycerol (n-C16:0) [cytosol]. 2-Acyl-sn-glycero-3-phosphoglycerol (n-C16:0) transporter via facilitated diffusion (periplasm), no gene assigned.
- 2-Acyl-sn-glycero-3-phosphoglycerol (n-C16:1) [periplasm] → 2-Acyl-sn-glycero-3-phosphoglycerol (n-C16:1) [cytosol]. 2-Acyl-sn-glycero-3-phosphoglycerol (n-C16:1) transporter via facilitated diffusion (periplasm), no gene assigned.
- 2-Acyl-sn-glycero-3-phosphoglycerol (n-C18:0) [periplasm] → 2-Acyl-sn-glycero-3-phosphoglycerol (n-C18:0) [cytosol]. 2-Acyl-sn-glycero-3-phosphoglycerol (n-C18:0) transporter via facilitated diffusion (periplasm), no gene assigned.
- 2-Acyl-sn-glycero-3-phosphoglycerol (n-C18:1) [periplasm] → 2-Acyl-sn-glycero-3-phosphoglycerol (n-C18:1) [cytosol]. 2-Acyl-sn-glycero-3-phosphoglycerol (n-C18:1) transporter via facilitated diffusion (periplasm), no gene assigned.
- Phosphate [cytosol] + D-Glycerate 2-phosphate [periplasm] → D-Glycerate 2-phosphate [cytosol] + Phosphate [periplasm]. D Glycerate 2 phosphate phosphate antiporter periplasm, no gene assigned.
- H+ [periplasm] + 3-Methylbutanoic acid [periplasm] → H+ [cytosol] + 3-Methylbutanoic acid [cytosol]. H+/Isovalerate symport (periplasm), encoded by WP_002541988.1.
- Sodium [periplasm] + 3-Methylbutanoic acid [periplasm] → Sodium [cytosol] + 3-Methylbutanoic acid [cytosol]. Na+/Isovalerate symport (periplasm), encoded by WP_002541988.1.
- Phosphate [cytosol] + 3-Phospho-D-glycerate [periplasm] → 3-Phospho-D-glycerate [cytosol] + Phosphate [periplasm]. 3 Phospho D glycerate phosphate antiporter periplasm, no gene assigned.
- H+ [periplasm] + 4-Hydroxyphenylacetate [periplasm] → H+ [cytosol] + 4-Hydroxyphenylacetate [cytosol]. 4 hydroxyphenylacetate transport in via proton symport periplasm, encoded by WP_002536189.1.
- H+ [periplasm] + 4-Hydroxy-L-threonine [periplasm] ⇌ 4-Hydroxy-L-threonine [cytosol] + H+ [cytosol]. 4-hydroxy-L-threonine transport, no gene assigned.
- Acetaldehyde [periplasm] ⇌ Acetaldehyde [cytosol]. Acetaldehyde reversible transport (periplasm), spontaneous (no gene).
- Phosphoenolpyruvate [cytosol] + N-Acetyl-D-glucosamine [periplasm] → N-Acetyl-D-glucosamine 6-phosphate [cytosol] + Pyruvate [cytosol]. N-Acetyl-D-glucosamine transport via PEP:Pyr PTS  (periplasm), encoded by (WP_002537934.1 and WP_002539582.1) or (WP_002537934.1 and WP_002537936.1 and WP_002541737.1) or (WP_002537934.1 and WP_002537935.1 and WP_002537936.1 and WP_002541737.1).
- H+ [periplasm] + Pyruvate [periplasm] ⇌ H+ [cytosol] + Pyruvate [cytosol]. Pyruvate reversible transport via proton symport (periplasm), encoded by WP_002541988.1.
- Cis-Aconitate [periplasm] → Cis-Aconitate [cytosol]. Cisaconitate transport periplasm, no gene assigned.
- O-Acetyl-L-serine [cytosol] → O-Acetyl-L-serine [periplasm]. O-Acetyl-L-serine export via facilitated transport, encoded by WP_002535185.1 or WP_002536732.1 or WP_002538412.1 or WP_002539884.1 or WP_039849970.1.
- Acetate [periplasm] + H+ [periplasm] ⇌ Acetate [cytosol] + H+ [cytosol]. Acetate reversible transport via proton symport (periplasm), encoded by WP_002541988.1.
- Acetate [periplasm] + Sodium [periplasm] ⇌ Acetate [cytosol] + Sodium [cytosol]. Na+/Acetate symport (periplasm), encoded by WP_002541988.1.
- Adenine [periplasm] + H+ [periplasm] ⇌ Adenine [cytosol] + H+ [cytosol]. Adenine transport via proton symport (reversible) (periplasm), encoded by WP_002539237.1 or WP_002542332.1.
- ATP [cytosol] + H2O [cytosol] + D-Alanyl-D-alanine [periplasm] → ADP [cytosol] + D-Alanyl-D-alanine [cytosol] + H+ [cytosol] + Phosphate [cytosol]. D-alanyl-D-alanine (DalaDala) transport via ABC system (periplasm), encoded by WP_002535483.1 and WP_002535484.1 and WP_002535486.1 and WP_002535487.1 and WP_002535489.1.
- L-Alanine [periplasm] + Sodium [periplasm] → L-Alanine [cytosol] + Sodium [cytosol]. L-alanine transport in via sodium symport (periplasm), encoded by WP_039850268.1.
- L-Arabinose [cytosol] + H+ [periplasm] → H+ [cytosol] + L-Arabinose [periplasm]. L-arabinose transport via proton antiport (periplasm), encoded by WP_002539067.1.
- Arsenite [cytosol] + Sodium [periplasm] → Sodium [cytosol] + Arsenite [periplasm]. Arsenite transporter via sodium antiport (periplasm), encoded by WP_039850183.1.
- ATP [cytosol] + H2O [cytosol] + L-Aspartate [periplasm] → ADP [cytosol] + L-Aspartate [cytosol] + H+ [cytosol] + Phosphate [cytosol]. L-aspartate transport via ABC system (periplasm) (EC 3.6.3.21), encoded by WP_002539042.1 and WP_002539044.1 and WP_002539045.1 and WP_002539046.1.
- L-Aspartate [periplasm] + 3 H+ [periplasm] → L-Aspartate [cytosol] + 3 H+ [cytosol]. L-asparate transport via proton symport (3 H) (periplasm), encoded by WP_002541983.1.
- L-Aspartate [periplasm] + H+ [periplasm] → L-Aspartate [cytosol] + H+ [cytosol]. L-aspartate transport in via proton symport (periplasm), encoded by WP_002540886.1.
- H+ [periplasm] + Butanol [periplasm] ⇌ H+ [cytosol] + Butanol [cytosol]. Butanol transport via proton symport (periplasm), no gene assigned.
- ATP [cytosol] + H2O [cytosol] + Butanesulfonate [periplasm] → ADP [cytosol] + Butanesulfonate [cytosol] + H+ [cytosol] + Phosphate [cytosol]. Butanesulfonate transport via ABC system (periplasm), encoded by WP_002538529.1 and WP_002542470.1 and WP_002542471.1.
- Butyrate (n-C4:0) [periplasm] + H+ [periplasm] ⇌ Butyrate (n-C4:0) [cytosol] + H+ [cytosol]. Butyrate transport via proton symport, reversible (periplasm), encoded by WP_002541988.1.
- Butyrate (n-C4:0) [periplasm] + Sodium [periplasm] → Butyrate (n-C4:0) [cytosol] + Sodium [cytosol]. Butyrate transport via sodium symport (periplasm), encoded by WP_002541988.1.
- ATP [cytosol] + H2O [cytosol] + Cys-Gly [periplasm] → ADP [cytosol] + Cys-Gly [cytosol] + H+ [cytosol] + Phosphate [cytosol]. L-Cysteinylglycine (Cys-Gly) transport via ABC system (periplasm), encoded by WP_002535483.1 and WP_002535484.1 and WP_002535486.1 and WP_002535487.1 and WP_002535489.1.
- Choline [periplasm] + H+ [periplasm] → Choline [cytosol] + H+ [cytosol]. Choline transport via proton symport (periplasm), encoded by WP_002538334.1 or WP_002538432.1.
- Phosphoenolpyruvate [cytosol] + N,N'-diacetylchitobiose [periplasm] → Diacetylchitobiose-6-phosphate [cytosol] + Pyruvate [cytosol]. Chitobiose transport via PEP:Pyr PTS (periplasm), encoded by WP_002537935.1.
- CO2 [periplasm] ⇌ CO2 [cytosol]. CO2 transporter via diffusion (periplasm), spontaneous (no gene).
- Cytosine [periplasm] + H+ [periplasm] → Cytosine [cytosol] + H+ [cytosol]. Cytosine transport in via proton symport (periplasm), encoded by WP_039850058.1.
- ATP [cytosol] + H2O [cytosol] + D-Cysteine [periplasm] → ADP [cytosol] + D-Cysteine [cytosol] + H+ [cytosol] + Phosphate [cytosol]. D-cysteine uptake via ABC system (periplasm), no gene assigned.
- 2-Dehydro-3-deoxy-D-gluconate [periplasm] + H+ [periplasm] ⇌ 2-Dehydro-3-deoxy-D-gluconate [cytosol] + H+ [cytosol]. 2-dehydro-3-deoxy-D-gluconate transport via proton symport, reversible (periplasm), no gene assigned.
- Dihydroxyacetone [periplasm] ⇌ Dihydroxyacetone [cytosol]. Dihydroxyacetone transport via facilitated diffusion (periplasm), no gene assigned.
- H+ [periplasm] + D-Lactate [periplasm] ⇌ H+ [cytosol] + D-Lactate [cytosol]. D-lactate transport via proton symport (periplasm), encoded by WP_002541818.1.
- H+ [periplasm] + Deoxyribose [periplasm] ⇌ H+ [cytosol] + Deoxyribose [cytosol]. Deoxy D ribose transport via proton symport periplasm, no gene assigned.
- H+ [periplasm] + 1-deoxy-D-xylulose [periplasm] → 1-deoxy-D-xylulose [cytosol] + H+ [cytosol]. 1-deoxy-d-xyluose transport, no gene assigned.
- ATP [cytosol] + H2O [cytosol] + Ethanesulfonate [periplasm] → ADP [cytosol] + Ethanesulfonate [cytosol] + H+ [cytosol] + Phosphate [cytosol]. Ethanesulfonate transport via ABC system (periplasm), no gene assigned.
- Ethanol [periplasm] ⇌ Ethanol [cytosol]. Ethanol reversible transport via diffusion (periplasm), spontaneous (no gene).
- ATP [cytosol] + Coenzyme A [cytosol] + H+ [periplasm] + Isobutyrate [periplasm] → AMP [cytosol] + H+ [cytosol] + Diphosphate [cytosol] + Isobutyryl-CoA [cytosol]. Fatty-acid--CoA ligase (isobutanoate transport via vectoral Co-A coupling), encoded by WP_002536602.1.
- ATP [cytosol] + Coenzyme A [cytosol] + Butyrate (n-C4:0) [periplasm] + H+ [periplasm] → AMP [cytosol] + Butanoyl-CoA [cytosol] + H+ [cytosol] + Diphosphate [cytosol]. Fatty-acid--CoA ligase (butanoate transport via vectoral Co-A coupling), encoded by WP_002536602.1.
- ATP [cytosol] + Coenzyme A [cytosol] + H+ [periplasm] + 3-Methylbutanoic acid [periplasm] → AMP [cytosol] + H+ [cytosol] + Diphosphate [cytosol] + Isovaleryl-CoA [cytosol]. Fatty-acid--CoA ligase (isovalerate transport via vectoral Co-A coupling), encoded by WP_002536602.1.
- Formaldehyde [periplasm] ⇌ Formaldehyde [cytosol]. Formaldehyde transport via diffusion (periplasm), spontaneous (no gene).
- GTP [cytosol] + H2O [cytosol] + Fe2+ [periplasm] → Fe2+ [cytosol] + GDP [cytosol] + H+ [cytosol] + Phosphate [cytosol]. Iron (II) transport via ABC system (GTP) (periplasm), encoded by WP_002537524.1.
- GTP [cytosol] + H2O [cytosol] + Fe3+ [periplasm] → Fe3+ [cytosol] + GDP [cytosol] + H+ [cytosol] + Phosphate [cytosol]. Iron (III) transport via ABC system (GTP) (periplasm), encoded by WP_002537524.1.
- ATP [cytosol] + Enterochelin [cytosol] + H2O [cytosol] → ADP [cytosol] + H+ [cytosol] + Phosphate [cytosol] + Enterochelin [periplasm]. Enterochelin transport2 via ABC system periplasm, encoded by WP_002541897.1 or WP_002542593.1.
- ATP [cytosol] + H2O [cytosol] + Ferrioxamine-B-fe [periplasm] → ADP [cytosol] + H+ [cytosol] + Phosphate [cytosol] + Ferrioxamine-B-fe [cytosol]. Ferrioxamine B fe transport via ABC system periplasm, no gene assigned.
- Ferrioxamine-B [periplasm] ⇌ Ferrioxamine-B [cytosol]. Ferrioxamine B facilitated transport periplasm, no gene assigned.
- Formamide [cytosol] ⇌ Formamide [periplasm]. Formamide transport, no gene assigned.
- Phosphoenolpyruvate [cytosol] + D-Fructose [periplasm] → D-Fructose 1-phosphate [cytosol] + Pyruvate [cytosol]. D-fructose transport via PEP:Pyr PTS (periplasm), encoded by WP_002537934.1 and WP_002537935.1 and WP_002542523.1 and WP_002542525.1.
- Fumarate [periplasm] + 3 H+ [periplasm] → Fumarate [cytosol] + 3 H+ [cytosol]. Fumarate transport via proton symport (3 H) (periplasm), encoded by WP_002541983.1.
- Succinate [cytosol] + Fumarate [periplasm] ⇌ Fumarate [cytosol] + Succinate [periplasm]. Succinate:fumarate antiporter (periplasm), encoded by WP_002541983.1.
- 3 H+ [periplasm] + Succinate [periplasm] → 3 H+ [cytosol] + Succinate [cytosol]. Succintate transport via proton symport (3 H) (periplasm), encoded by WP_002541983.1.
- Succinate [cytosol] + L-tartrate [periplasm] ⇌ L-tartrate [cytosol] + Succinate [periplasm]. Tartrate/succinate antiporter (periplasm), encoded by WP_039850477.1.
- ATP [cytosol] + H2O [cytosol] + Sn-Glycero-3-phosphocholine [periplasm] → ADP [cytosol] + Sn-Glycero-3-phosphocholine [cytosol] + H+ [cytosol] + Phosphate [cytosol]. Sn-glycerol-3-phosphocholine transport via ABC system (periplasm), encoded by (WP_002537204.1 and WP_002540229.1 and WP_002540230.1 and WP_002540231.1) or (WP_002540228.1 and WP_002540229.1 and WP_002540230.1 and WP_002540231.1).
- ATP [cytosol] + H2O [cytosol] + Sn-Glycero-3-phosphoethanolamine [periplasm] → ADP [cytosol] + Sn-Glycero-3-phosphoethanolamine [cytosol] + H+ [cytosol] + Phosphate [cytosol]. Sn-glycerol-3-phosphoethanolamine transport via ABC system (periplasm), encoded by (WP_002537204.1 and WP_002540229.1 and WP_002540230.1 and WP_002540231.1) or (WP_002540228.1 and WP_002540229.1 and WP_002540230.1 and WP_002540231.1).
- ATP [cytosol] + H2O [cytosol] + Glycerophosphoglycerol [periplasm] → ADP [cytosol] + Glycerophosphoglycerol [cytosol] + H+ [cytosol] + Phosphate [cytosol]. Sn-glycerol-3-phosphoglycerol transport via ABC system (periplasm), encoded by (WP_002537204.1 and WP_002540229.1 and WP_002540230.1 and WP_002540231.1) or (WP_002540228.1 and WP_002540229.1 and WP_002540230.1 and WP_002540231.1).
- ATP [cytosol] + H2O [cytosol] + Sn-Glycero-3-phospho-1-inositol [periplasm] → ADP [cytosol] + Sn-Glycero-3-phospho-1-inositol [cytosol] + H+ [cytosol] + Phosphate [cytosol]. Sn-glycerol-3-phosphoethanolamine transport via ABC system (periplasm), encoded by (WP_002537204.1 and WP_002540229.1 and WP_002540230.1 and WP_002540231.1) or (WP_002540228.1 and WP_002540229.1 and WP_002540230.1 and WP_002540231.1).
- ATP [cytosol] + H2O [cytosol] + Glycerophosphoserine [periplasm] → ADP [cytosol] + Glycerophosphoserine [cytosol] + H+ [cytosol] + Phosphate [cytosol]. Sn-glycerol-3-phosphoserine transport via ABC system (periplasm), encoded by (WP_002537204.1 and WP_002540229.1 and WP_002540230.1 and WP_002540231.1) or (WP_002540228.1 and WP_002540229.1 and WP_002540230.1 and WP_002540231.1).
- Phosphoenolpyruvate [cytosol] + Galactitol [periplasm] → Galactitol 1-phosphate [cytosol] + Pyruvate [cytosol]. Galactitol transport via PEP:Pyr PTS (periplasm), no gene assigned.
- ATP [cytosol] + H2O [cytosol] + D-Glucose [periplasm] → ADP [cytosol] + D-Glucose [cytosol] + H+ [cytosol] + Phosphate [cytosol]. D-glucose transport via ABC system (periplasm) (EC 3.6.3.17), encoded by WP_002540071.1 and WP_002540072.1 and WP_002540073.1 and WP_002540233.1.
- D-Gluconate [periplasm] + H+ [periplasm] ⇌ D-Gluconate [cytosol] + H+ [cytosol]. D-gluconate transport via proton symport, reversible (periplasm), encoded by WP_002537416.1.
- Phosphoenolpyruvate [cytosol] + D-Glucose [periplasm] → D-Glucose 6-phosphate [cytosol] + Pyruvate [cytosol]. D-glucose transport via PEP:Pyr PTS (periplasm), encoded by (WP_002537934.1 and WP_002537936.1) or (WP_002537934.1 and WP_002537936.1 and WP_002541737.1) or (WP_002537934.1 and WP_002537935.1 and WP_002537936.1 and WP_002539934.1) or (WP_002537934.1 and WP_002537935.1 and WP_002537936.1 and WP_002541737.1).
- ATP [cytosol] + H2O [cytosol] + L-Glutamate [periplasm] → ADP [cytosol] + L-Glutamate [cytosol] + H+ [cytosol] + Phosphate [cytosol]. L-glutamate transport via ABC system (periplasm) (EC 3.6.3.21), encoded by WP_002539042.1 and WP_002539044.1 and WP_002539045.1 and WP_002539046.1.
- 4-Aminobutanoate [cytosol] + L-Glutamate [periplasm] ⇌ L-Glutamate [cytosol] + 4-Aminobutanoate [periplasm]. 4-aminobutyrate/glutamate antiport (periplasm), encoded by WP_002539214.1.
- L-Glutamate [periplasm] + H+ [periplasm] ⇌ L-Glutamate [cytosol] + H+ [cytosol]. L-glutamate transport via proton symport, reversible (periplasm), encoded by WP_002540886.1.
- L-Glutamate [periplasm] + Sodium [periplasm] → L-Glutamate [cytosol] + Sodium [cytosol]. Na+/glutamate symport (periplasm), encoded by WP_002538396.1 or WP_002541324.1.
- ATP [cytosol] + H2O [cytosol] + Glycine betaine [periplasm] → ADP [cytosol] + Glycine betaine [cytosol] + H+ [cytosol] + Phosphate [cytosol]. Glycine betaine transport via ABC system (periplasm), encoded by WP_002538027.1 and WP_002538028.1 and WP_002538029.1.
- ATP [cytosol] + H2O [cytosol] + Glycerol 2-phosphate [periplasm] → ADP [cytosol] + Glycerol 2-phosphate [cytosol] + H+ [cytosol] + Phosphate [cytosol]. Sn-Glycerol 2-phosphate transport via ABC system (periplasm), encoded by (WP_002537204.1 and WP_002540229.1 and WP_002540230.1 and WP_002540231.1) or (WP_002540228.1 and WP_002540229.1 and WP_002540230.1 and WP_002540231.1).
- ATP [cytosol] + H2O [cytosol] + Glycerol 3-phosphate [periplasm] → ADP [cytosol] + Glycerol 3-phosphate [cytosol] + H+ [cytosol] + Phosphate [cytosol]. Sn-Glycerol 3-phosphate transport via ABC system (periplasm) (EC 3.6.3.20), encoded by (WP_002537204.1 and WP_002540229.1 and WP_002540230.1 and WP_002540231.1) or (WP_002540228.1 and WP_002540229.1 and WP_002540230.1 and WP_002540231.1).
- Phosphate [cytosol] + Glycerol 3-phosphate [periplasm] → Glycerol 3-phosphate [cytosol] + Phosphate [periplasm]. Glycerol-3-phosphate : phosphate antiporter (periplasm), encoded by WP_002540610.1.
- Glycolate [periplasm] + H+ [periplasm] ⇌ Glycolate [cytosol] + H+ [cytosol]. Glycolate transport via proton symport, reversible (periplasm), encoded by WP_002541818.1.
- Glycerol [cytosol] ⇌ Glycerol [periplasm]. Glycerol transport via channel (periplasm), spontaneous (no gene).
- Glycine [periplasm] + Sodium [periplasm] → Glycine [cytosol] + Sodium [cytosol]. Glycine transport in via sodium symport (periplasm), encoded by WP_039850268.1.
- Guanine [periplasm] + H+ [periplasm] → Guanine [cytosol] + H+ [cytosol]. Guanine transport in via proton symport (periplasm), encoded by WP_002539237.1.
- Sodium [periplasm] + Bicarbonate [periplasm] → Bicarbonate [cytosol] + Sodium [cytosol]. Bicarbonate transport (Na/HCO3 cotransport periplasme), encoded by WP_002537434.1.
- H2O [periplasm] ⇌ H2O [cytosol]. H2O transport via diffusion (periplasm), encoded by WP_002534995.1 (can also be spontaneous).
- Hydrogen sulfide [cytosol] → Hydrogen sulfide [periplasm]. H2s transport (periplasm), spontaneous (no gene).
- ATP [cytosol] + H2O [cytosol] + L-Histidine [periplasm] → ADP [cytosol] + H+ [cytosol] + L-Histidine [cytosol] + Phosphate [cytosol]. L-histidine transport via ABC system (periplasm) (EC 3.6.3.21), encoded by WP_002539042.1 and WP_002539044.1 and WP_002539045.1 and WP_002539046.1.
- L-Homoserine [cytosol] + H+ [periplasm] → H+ [cytosol] + L-Homoserine [periplasm]. L-homoserineserine efflux via proton symport, encoded by WP_002538330.1 or WP_002539800.1.
- H+ [periplasm] + Isocitrate [periplasm] ⇌ H+ [cytosol] + Isocitrate [cytosol]. ICITt kt, no gene assigned.
- ATP [cytosol] + H2O [cytosol] + L-Isoleucine [periplasm] → ADP [cytosol] + H+ [cytosol] + L-Isoleucine [cytosol] + Phosphate [cytosol]. L-isoleucine transport via ABC system (periplasm), encoded by WP_002539042.1 and WP_002539044.1 and WP_002539045.1 and WP_002539046.1.
- H+ [periplasm] + L-Isoleucine [periplasm] ⇌ H+ [cytosol] + L-Isoleucine [cytosol]. L-isoleucine reversible transport via proton symport (periplasm), encoded by WP_082804422.1.
- ATP [cytosol] + H2O [cytosol] + Isethionic acid [periplasm] → ADP [cytosol] + H+ [cytosol] + Isethionic acid [cytosol] + Phosphate [cytosol]. Isethionate transport via ABC system (periplasm), encoded by WP_002538529.1 and WP_002542470.1 and WP_002542471.1.
- ATP [cytosol] + H2O [cytosol] + KDO(2)-lipid IV(A) [cytosol] → ADP [cytosol] + H+ [cytosol] + Phosphate [cytosol] + KDO(2)-lipid IV(A) [periplasm]. KDO(2)-lipid IV A transport via ABC system (periplasm), encoded by WP_002538455.1 or WP_002540509.1.
- L-alanine-D-glutamate [periplasm] + H+ [periplasm] → L-alanine-D-glutamate [cytosol] + H+ [cytosol]. L-alanyl-D-glutamate transport in via proton symport (periplasm), encoded by WP_002540242.1.
- L-alanine-L-glutamate [periplasm] + H+ [periplasm] → L-alanine-L-glutamate [cytosol] + H+ [cytosol]. L-alanyl-L-glutamate transport in via proton symport (periplasm), encoded by WP_002540242.1.
- ATP [cytosol] + H2O [cytosol] + L-Leucine [periplasm] → ADP [cytosol] + H+ [cytosol] + L-Leucine [cytosol] + Phosphate [cytosol]. L-leucine transport via ABC system (periplasm), encoded by WP_002539042.1 and WP_002539044.1 and WP_002539045.1 and WP_002539046.1.
- H+ [periplasm] + L-Leucine [periplasm] ⇌ H+ [cytosol] + L-Leucine [cytosol]. L-leucine reversible transport via proton symport (periplasm), encoded by WP_082804422.1.